# Coenzyme metabolism > tetrahydrofolate metabolism > tetrahydrofolate (THF) interconversions > 10-formyl-THF synthetase

Organism: Punica granatum
Source: MapMan bin assignment (PLAZA 5.0)

Genes assigned to this bin (1):
- PGR119G2006

Identifier: 7.5.7.1
Parent bin: Coenzyme metabolism > tetrahydrofolate metabolism > tetrahydrofolate (THF) interconversions
